# DNA replication - Dictyostelium discoideum (cellular slime mold)
KEGG pathway ddi03030
Organism: Dictyostelium discoideum (cellular slime mold) (Eukaryotes > Protists > Amoebozoa > Dictyostelia)
Derived from the reference map by orthology, which does not show that the pathway is active here.
Class: Genetic Information Processing > Replication and repair

A complex network of interacting proteins and enzymes is required for DNA replication. Generally, DNA replication follows a multistep enzymatic pathway. At the DNA replication fork, a DNA helicase (DnaB or MCM complex) precedes the DNA synthetic machinery and unwinds the duplex parental DNA in cooperation with the SSB or RPA. On the leading strand, replication occurs continuously in a 5 to 3 direction, whereas on the lagging strand, DNA replication occurs discontinuously by synthesis and joining of short Okazaki fragments. In prokaryotes, the leading strand replication apparatus consists of a DNA polymerase (pol III core), a sliding clamp (beta), and a clamp loader (gamma delta complex). The DNA primase (DnaG) is needed to form RNA primers. Normally, during replication of the lagging-strand DNA template, an RNA primer is removed either by an RNase H or by the 5 to 3 exonuclease activity of DNA pol I, and the DNA ligase joins the Okazaki fragments. In eukaryotes, three DNA polymerases (alpha, delta, and epsilon) have been identified. DNA primase forms a permanent complex with DNA polymerase alpha. PCNA and RFC function as a clamp and a clamp loader. FEN 1 and RNase H1 remove the RNA from the Okazaki fragments and DNA ligase I joins the DNA.

[Genes]
- DDB_G0294298: hypothetical protein [K03469; EC 3.1.26.4]
- DDB_G0277705: hypothetical protein [K03470; EC 3.1.26.4]
- polA (DDB_G0267464): 3'-5' exonuclease domain-containing protein [K02335; EC 2.7.7.7]
- rfa1 (DDB_G0289513): OB fold-containing protein, nucleic acid binding [K07466]
- pcna (DDB_G0287607): proliferating cell nuclear antigen [K04802]
- DDB_G0274777: DEAD/DEAH box helicase domain-containing protein [K10742; EC 5.6.2.3, 3.1.-.-]
- repG (DDB_G0284987): flap structure specific endonuclease 1 [K04799; EC 3.1.-.-]
- lig1 (DDB_G0274493): DNA ligase I [K10747; EC 6.5.1.1, 6.5.1.6, 6.5.1.7]
- polA1 (DDB_G0282191): DNA polymerase alpha catalytic subunit [K02320; EC 2.7.7.7]
- polA2 (DDB_G0282731): DNA polymerase alpha subunit [K02321]
- DDB_G0285853: DNA polymerase alpha primase subunit [K02684; EC 2.7.7.102]
- polA3 (DDB_G0270442): DNA polymerase alpha primase subunit [K02685]
- polD1 (DDB_G0285381): DNA polymerase delta catalytic subunit [K02327; EC 2.7.7.7]
- polD2 (DDB_G0281641): DNA polymerase delta subunit 2 [K02328]
- DDB_G0294609: hypothetical protein [K03504]
- DDB_G0283189: hypothetical protein [K02324; EC 2.7.7.7]
- DDB_G0278367: hypothetical protein [K02325; EC 2.7.7.7]
- ybl1 (DDB_G0272222): DNA polymerase epsilon p17 subunit 3 [K02326; EC 2.7.7.7]
- DDB_G0272740: hypothetical protein [K03506; EC 2.7.7.7]
- mcm2 (DDB_G0286623): MCM family protein [K02540; EC 5.6.2.3]
- mcm3 (DDB_G0280309): MCM family protein [K02541; EC 5.6.2.3]
- mcm4 (DDB_G0275623): MCM family protein [K02212; EC 5.6.2.3]
- mcm5 (DDB_G0292958): MCM family protein [K02209; EC 5.6.2.3]
- mcm6 (DDB_G0272760): MCM family protein [K02542; EC 5.6.2.3]
- mcm7 (DDB_G0282933): MCM family protein [K02210; EC 5.6.2.3]
- rfc1 (DDB_G0285961): replication factor [K10754]
